Organism: Paraburkholderia panacisoli. Proteins placed by automatic annotation (unreviewed entries).

Sub-pathway: alpha-ribazole from 5,6-dimethylbenzimidazole
Step 1 of 2: nicotinate-nucleotide--dimethylbenzimidazole phosphoribosyltransferase (EC 2.4.2.21). Genes: cobT (FVF58_19750, A0A5B0H5S7)
  5,6-dimethylbenzimidazole + nicotinate beta-D-ribonucleotide = alpha-ribazole 5'-phosphate + nicotinate + H(+) [RHEA:11196]

Pathway: alpha-ribazole biosynthesis (nucleoside biosynthesis) in Paraburkholderia panacisoli.
